3',5'-cyclic AMP degradation in Gopherus agassizii

Class: Purine metabolism. Proteins placed by automatic annotation (unreviewed entries).

Sub-pathway: AMP from 3',5'-cyclic AMP
Step 1 of 1: 3',5'-cyclic-AMP phosphodiesterase (EC 3.1.4.53). Genes: ENSGAGG00000000002.1 (A0A452GEP7), ENSGAGG00000000592.1 (A0A452GGK1), ENSGAGG00000004053.1 (A0A452GVJ0), ENSGAGG00000019853.1 (A0A452IHC4), ENSGAGG00000021546.1 (A0A452IPH4)
  3',5'-cyclic AMP + H2O = AMP + H(+) [RHEA:25277]

Not placed at a step:
Other members. Genes: ENSGAGG00000000002.1 (A0A452GEQ6), ENSGAGG00000021917.1 (A0A452IRE8)
